Organism: Physcomitrium patens
Source: MapMan bin assignment (PLAZA 5.0)

Genes assigned to this bin (1):
- LOC112280653 (aspartate aminotransferase)

MapMan bin: Amino acid metabolism > biosynthesis > shikimate family > phenylalanine and tyrosine > prephenate aminotransferase (PPA-AT)
Identifier: 4.1.5.2.2
Parent bin: Amino acid metabolism > biosynthesis > shikimate family > phenylalanine and tyrosine
